Phospholipid metabolism in Streptohalobacillus salinus

Class: Lipid metabolism. Proteins placed by automatic annotation (unreviewed entries).

Member: acyl phosphate:glycerol-3-phosphate acyltransferase (EC 2.3.1.275). Genes: plsY (DES38_104294, A0A2V3WFE4)
  an acyl phosphate + sn-glycerol 3-phosphate = a 1-acyl-sn-glycero-3-phosphate + phosphate [RHEA:34075]
Member: phosphate acyltransferase (EC 2.3.1.274). Genes: plsX (DES38_102144, A0A2V3WDH5)
  a fatty acyl-[ACP] + phosphate = an acyl phosphate + holo-[ACP] [RHEA:42292]
